EMBL GEMs Prochlorococcus marinus str NATL2A: Alternate Carbon Metabolism
Organism: Prochlorococcus marinus str NATL2A
37 reactions and 23 genes.
The model file names no subsystems; reactions are grouped by the subsystem or pathway that their identifiers have in BiGG, VMH, KEGG or MetaCyc, so a group may be only a fragment of its pathway.

1. S-Propane-1,2-diol facilitated transport
   (S)-Propane-1,2-diol [extracellular space] <-> (S)-Propane-1,2-diol [cytosol]

2. Lacaldehyde reductase (S-propane-1,2-diol forming), EC 1.1.1.77
   H+ + L-Lactaldehyde + Nicotinamide adenine dinucleotide - reduced <-> (S)-Propane-1,2-diol + Nicotinamide adenine dinucleotide  (cytosol)
   Genes: WP_011294343.1

3. N-acetylmuramate 6-phosphate hydrolase, EC 4.2.1.126
   N-acetylmuramate 6-phosphate + H2O -> N-Acetyl-D-glucosamine 6-phosphate + D-Lactate  (cytosol)
   Genes: WP_011293849.1

4. N-acetylglucosamine-6-phosphate deacetylase, EC 3.5.1.25
   N-Acetyl-D-glucosamine 6-phosphate + H2O -> Acetate + D-Glucosamine 6-phosphate  (cytosol)
   Genes: WP_011294168.1

5. Alcohol dehydrogenase (glycerol), EC 1.1.1.72
   D-Glyceraldehyde + H+ + Nicotinamide adenine dinucleotide - reduced <-> Glycerol + Nicotinamide adenine dinucleotide  (cytosol)

6. Glycerol dehydrogenase, EC 1.1.1.6
   Glycerol + Nicotinamide adenine dinucleotide -> Dihydroxyacetone + H+ + Nicotinamide adenine dinucleotide - reduced  (cytosol)
   Genes: WP_011294750.1

7. Allantoate amidohydrolase, EC 3.5.3.9
   Allantoate + 2 H+ + 2 H2O -> CO2 + 2 Ammonium + (-)-Ureidoglycolate  (cytosol)

8. L-fucose isomerase, EC 5.3.1.3
   D Arabinose <-> D-Ribulose  (cytosol)
   Genes: WP_011295587.1

9. L-fucose isomerase, EC 5.3.1.3
   L-Fucose <-> L-fuculose  (cytosol)

10. L-fuculokinase, EC 2.7.1.51
   ATP + L-fuculose -> ADP + L-Fuculose 1-phosphate + H+  (cytosol)
   Genes: WP_011294320.1

11. L-fuculose 1-phosphate aldolase, EC 4.1.2.17
   L-Fuculose 1-phosphate <-> Dihydroxyacetone phosphate + L-Lactaldehyde  (cytosol)

12. Beta-fructofuranosidase, EC 3.2.1.26
   H2O + Sucrose 6-phosphate -> D-Fructose + D-Glucose 6-phosphate  (cytosol)

13. Hexokinase (D-fructose:ATP), EC 2.7.1.4
   ATP + D-Fructose -> ADP + D-Fructose 6-phosphate + H+  (cytosol)
   Genes: WP_011294470.1 or WP_011295548.1

14. Mannose-6-phosphate isomerase, EC 5.3.1.8
   D-Mannose 6-phosphate <-> D-Fructose 6-phosphate  (cytosol)
   Genes: WP_011294885.1

15. Phosphoglucomutase, EC 5.4.2.5
   D-Glucose 1-phosphate <-> D-Glucose 6-phosphate  (cytosol)
   Genes: WP_011293590.1 or WP_011293890.1 or WP_011294072.1

16. D-galactose 1-phosphatase, EC 3.1.3.94
   Alpha-D-Galactose 1-phosphate + H2O -> D-Galactose + Phosphate  (periplasm)
   Genes: WP_011293709.1

17. A-galactosidase (melibiose), EC 3.2.1.22
   H2O + Melibiose -> D-Galactose + D-Glucose  (cytosol)

18. Galactokinase, EC 2.7.1.6
   ATP + D-Galactose <-> ADP + Alpha-D-Galactose 1-phosphate + H+  (cytosol)

19. Hydroxypyruvate isomerase, EC 5.3.1.22
   Hydroxypyruvate <-> 2-Hydroxy-3-oxopropanoate  (cytosol)

20. Tartronate semialdehyde reductase, EC 1.1.1.60
   2-Hydroxy-3-oxopropanoate + H+ + Nicotinamide adenine dinucleotide - reduced <-> (R)-Glycerate + Nicotinamide adenine dinucleotide  (cytosol)
   Genes: WP_011293765.1

21. Hydroxypyruvate reductase (NADH), EC 1.1.1.81
   H+ + Hydroxypyruvate + Nicotinamide adenine dinucleotide - reduced -> (R)-Glycerate + Nicotinamide adenine dinucleotide  (cytosol)
   Genes: WP_011295274.1

22. Maltose trehalose isomerase, EC 5.4.99.16
   Trehalose <-> Maltose  (cytosol)
   Genes: WP_011293780.1

23. Amylomaltase (maltotriose), EC 2.4.1.25
   Maltose + Maltotriose -> D-Glucose + Maltotetraose  (cytosol)
   Genes: WP_011294758.1

24. Amylomaltase (maltotetraose), EC 2.4.1.25
   Maltose + Maltotetraose -> D-Glucose + Maltopentaose  (cytosol)
   Genes: WP_011294758.1

25. Amylomaltase (maltopentaose), EC 2.4.1.25
   Maltose + Maltopentaose -> D-Glucose + Maltohexaose  (cytosol)
   Genes: WP_011294758.1

26. Amylomaltase (maltohexaose), EC 2.4.1.25
   Maltose + Maltohexaose -> D-Glucose + Maltoheptaose  (cytosol)
   Genes: WP_011294758.1

27. Maltodextrin phosphorylase (maltoheptaose), EC 2.4.1.1
   Maltoheptaose + Phosphate <-> D-Glucose 1-phosphate + Maltohexaose  (cytosol)

28. Maltodextrin phosphorylase (maltopentaose), EC 2.4.1.1
   Maltopentaose + Phosphate <-> D-Glucose 1-phosphate + Maltotetraose  (cytosol)

29. Maltodextrin phosphorylase (maltohexaose), EC 2.4.1.1
   Maltohexaose + Phosphate <-> D-Glucose 1-phosphate + Maltopentaose  (cytosol)

30. Maltodextrin glucosidase (maltotetraose)
   H2O + Maltotetraose -> D-Glucose + Maltotriose  (cytosol)

31. Phosphoglycolate phosphatase, EC 3.1.3.18
   2-Phosphoglycolate + H2O -> Glycolate + Phosphate  (cytosol)
   Genes: WP_011294322.1

32. Phosphomannomutase, EC 5.4.2.8
   D-Mannose 1-phosphate <-> D-Mannose 6-phosphate  (cytosol)
   Genes: WP_011294277.1

33. Phosphopentomutase, EC 5.4.2, 5.4.2.2, 5.4.2.7
   Alpha-D-Ribose 1-phosphate <-> Alpha-D-Ribose 5-phosphate  (cytosol)
   Genes: WP_011294072.1

34. Phosphopentomutase 2 (deoxyribose), EC 5.4.2.7
   2-Deoxy-D-ribose 1-phosphate <-> 2-Deoxy-D-ribose 5-phosphate  (cytosol)

35. Deoxyribose-phosphate aldolase, EC 4.1.2.4
   2-Deoxy-D-ribose 5-phosphate -> Acetaldehyde + Glyceraldehyde 3-phosphate  (cytosol)
   Genes: WP_011294367.1

36. Aldehyde dehydrogenase (acetaldehyde, NAD), EC 1.2.1.5
   Acetaldehyde + H2O + Nicotinamide adenine dinucleotide -> Acetate + 2 H+ + Nicotinamide adenine dinucleotide - reduced  (cytosol)
   Genes: WP_011294343.1

37. UDPglucose 4-epimerase, EC 5.1.3.2
   UDPglucose <-> UDPgalactose  (cytosol)
   Genes: WP_011293755.1 or WP_011294120.1 or WP_011294849.1

Genes: WP_011293849.1, WP_011294168.1, WP_011294343.1, WP_011294758.1, WP_011295587.1, WP_011294367.1, WP_011294320.1, WP_011293709.1, WP_011294750.1, WP_011294470.1, WP_011295548.1, WP_011295274.1, WP_011294885.1, WP_011293780.1, WP_011294322.1, WP_011293590.1, WP_011293890.1, WP_011294072.1, WP_011294277.1, WP_011293765.1, WP_011293755.1, WP_011294120.1, WP_011294849.1